1D-myo-inositol hexakisphosphate biosynthesis V (from Ins(1,3,4)P3)

Organism: Solanum tuberosum
Source: PotatoCyc table of 20230103 (computationally predicted pathway/genome database)

Reaction steps:
1. D-myo-inositol (1,3,4)-trisphosphate + ATP => H+ + D-myo-inositol (1,3,4,6)-tetrakisphosphate + ADP (EC 2.7.1.159; 2.7.1.133-RXN)
   enzyme: inositol 1,3,4-triphosphate 6 kinase, encoded by Soltu.DM.03G020590, Soltu.DM.04G031830, Soltu.DM.06G028070, Soltu.DM.08G003980, Soltu.DM.08G006210, Soltu.DM.12G006370
2. D-myo-inositol (1,3,4,6)-tetrakisphosphate + ATP => H+ + D-myo-inositol 1,3,4,5,6-pentakisphosphate + ADP (EC 2.7.1.140; 2.7.1.140-RXN)
   no enzyme is linked to this step in the database
3. D-myo-inositol (1,3,4)-trisphosphate + ATP => H+ + D-myo-inositol (1,3,4,5)-tetrakisphosphate + ADP (EC 2.7.1.159; 2.7.1.139-RXN)
   enzyme: myo-inositol polyphosphate kinase, encoded by Soltu.DM.03G020590, Soltu.DM.04G031830, Soltu.DM.06G028070, Soltu.DM.08G003980, Soltu.DM.08G006210, Soltu.DM.12G006370
4. D-myo-inositol (1,3,4,5)-tetrakisphosphate + ATP => H+ + D-myo-inositol 1,3,4,5,6-pentakisphosphate + ADP (EC 2.7.1.151; RXN-7184)
   no enzyme is linked to this step in the database
5. ATP + D-myo-inositol 1,3,4,5,6-pentakisphosphate => ADP + phytate + H+ (EC 2.7.1.158; RXN-7163)
   enzyme: inositol-1,3,4,5,6-pentakisphosphate 2-kinase, encoded by Soltu.DM.03G020270, Soltu.DM.04G035760, Soltu.DM.06G028070, Soltu.DM.07G010160, Soltu.DM.07G010170, Soltu.DM.08G003980, Soltu.DM.08G022500
   follows step 2

Genes (11): Soltu.DM.03G020590, Soltu.DM.04G031830, Soltu.DM.06G028070, Soltu.DM.08G003980, Soltu.DM.08G006210, Soltu.DM.12G006370, Soltu.DM.03G020270, Soltu.DM.04G035760, Soltu.DM.07G010160, Soltu.DM.07G010170, Soltu.DM.08G022500

Identifier: PWY-6554
Synonyms: phytate biosynthesis
Pathway class: Phytate Biosynthesis
Linked pathways: phytate -> inositol diphosphates biosynthesis
Evidence in the reference record: computational

Summary (from the reference record of this pathway):
Summary from MetaCyc: General Background 1D-myo-inositol 1,2,3,4,5,6-hexakisphosphate (phytate, phytic acid) is one of the most prevalent forms of phosphorylated inositols in the eukaryotic cell, with a total concentration of 15-100 μM [PMID 3426614, 1684044, 8435066]. It's cellular distribution is not completely known - some of it is soluble, some is "wall-papered" around membranes, while some is bound to proteins [PMID 9838040]. In plant seeds, large amount of phytate are complexed with cations and deposited as globular inclusions in membrane-bound storage bodies [PMID 15700415]. The compound has been proposed to have a number of signaling roles, including regulation of insulin exocytosis [PMID 9114007], regulation of nuclear mRNA export [PMID 10390371, 10683435], binding of the clathrin assembly proteins AP2 and AP3 [PMID 1849645, 1371119], inhibition of clathrin cage assembly [PMID 7814377, 7829485], and inhibition of serine and threonine protein phosphatases that are thought to regulate L-type Ca2+ channels [PMID 9334307]. About This Pathway In plant cells phytate serves as a storage form of myo-inositol, phosphate and mineral nutrients for utilization during seed germination and seedling growth. It is deposited within single-membrane storage organelles referred to as protein bodies and is usually present as mixed complexes with different cations, including K+, Mg2+, Ca2+, Fe2+, and Zn2+, known as phytin [PMID 11590064, 8744268]. Although phytin only makes up about 1% of the seed weight, it may contain up to 80% of the total seed phosphorus [PMID 15700415]. Phytate is also present in other plant tissues and organs such as pollen, roots, tuber and turions in smaller quantities [PMID 14568069]. One phytate biosynthetic pathway found in plants proceeds from D-myo-inositol (1,4,5)-trisphosphate (produced by phospholipase C) as described in 1D-myo-inositol hexakisphosphate biosynthesis I (from Ins(1,4,5)P3) by a series of successive phosphorylations carried out by only two enzymes. A second, indirect pathway, has been suggested to occur via D-myo-inositol (1,3,4)-trisphosphate. The pathway is indirect because D-myo-inositol (1,3,4)-trisphosphate itself is produced from D-myo-inositol (1,4,5)-trisphosphate (see D-myo-inositol (1,3,4)-trisphosphate biosynthesis). However, once formed, D-myo-inositol (1,3,4)-trisphosphate can be phosphorylated by inositol-tetrakisphosphate 1-kinase [multifunctional] (AT5G16760.1), an enzyme that does not recognize D-myo-inositol (1,4,5)-trisphosphate as substrate [PMID 14568069]. The products of AT5G16760.1 are then phosphorylated further by the same enzymes used in 1D-myo-inositol hexakisphosphate biosynthesis I (from Ins(1,4,5)P3).
